One subsystem of AGORA2 Eggerthella lenta DSM 11767, a genome-scale metabolic model of Eggerthella lenta DSM 11767, version 2.01: 19 reactions and 16 genes.

reaction | equation | compartment | EC | gene rule | PMID
alcophosphamide:NAD+ oxidoreductase | Aldophosphamide + H+ + NADH ⇌ Alcophosphamide + NAD+ | cytosol | - | Eggerthella_lenta_DSM11767.CDS.694_CDS or Eggerthella_lenta_DSM11767.CDS.694 | -
2-carboxybenzaldehyde dehydrogenase | H2O + NAD+ + o-Formylbenzoic acid ⇌ 2 H+ + NADH + Phthalate | cytosol | - | Eggerthella_lenta_DSM11767.CDS.2753_CDS or Eggerthella_lenta_DSM11767.CDS.2753 | -
cis-3-Chloro-2-propene-1-ol:NAD+ oxidoreductase | cis-3-Chloro-2-propene-1-ol + NAD+ ⇌ cis-3-Chloroallyl aldehyde + H+ + NADH | cytosol | - | Eggerthella_lenta_DSM11767.CDS.694_CDS or Eggerthella_lenta_DSM11767.CDS.694 | -
5-deoxy-5-fluorocytidine aminohydrolase | 5-Deoxy-5-fluorocytidine + H2O + H+ ⇌ 5-Deoxy-5-fluorouridine + Ammonium | cytosol | - | Eggerthella_lenta_DSM11767.CDS.1778_CDS or Eggerthella_lenta_DSM11767.CDS.1778 | -
formaldehyde:NAD+ oxidoreductase (mycothiol-formylating) | formaldehyde + Mycothiol + NAD+ ⇌ H+ + NADH + S-Formylmycothiol | cytosol | - | Eggerthella_lenta_DSM11767.CDS.2753_CDS or Eggerthella_lenta_DSM11767.CDS.2753 | -
5-fluorouridine monophosphate:diphosphate phospho-alpha-D-ribosyl-transferase | 5-Fluorouracil + H+ + 5-Phospho-alpha-D-ribose 1-diphosphate ⇌ 5-Fluorouridine monophosphate + Diphosphate | cytosol | - | Eggerthella_lenta_DSM11767.CDS.493 or Eggerthella_lenta_DSM11767.CDS.493_CDS or Eggerthella_lenta_DSM11767.CDS.2575_CDS or Eggerthella_lenta_DSM11767.CDS.2575 | -
ATP:guanidinoethyyl-methyl-phosphate phosphotransferase | ATP + Guanidinoethyl methyl phosphate ⇌ ADP + H+ + N-Phosphoguanidinoethyl methyl phosphate | cytosol | - | Eggerthella_lenta_DSM11767.CDS.2580 or Eggerthella_lenta_DSM11767.CDS.2580_CDS | -
Trichloroethanol:NAD+ Oxidoreductase | Chloral Hydrate + H+ + NADH → Trichloroethanol + H2O + NAD+ | cytosol | 1.1.1.1 | Eggerthella_lenta_DSM11767.CDS.694_CDS or Eggerthella_lenta_DSM11767.CDS.694 | -
4-Hydroxymethylsalicylaldehyde: NAD+ Oxidoreductase | 2-Hydroxy-4-hydroxymethyl-benzaldehyde + H2O + NAD+ ⇌ 4-Hydroxymethylsalicylate + 2 H+ + NADH | cytosol | - | Eggerthella_lenta_DSM11767.CDS.2753_CDS or Eggerthella_lenta_DSM11767.CDS.2753 | -
1-Hydroxy-2-naphthaldehyde: NAD+ Oxidoreductase | 1-Hydroxy-2-naphthaldehyde + H2O + NAD+ ⇌ 1-Hydroxy-2-naphthoate + 2 H+ + NADH | cytosol | - | Eggerthella_lenta_DSM11767.CDS.2753_CDS or Eggerthella_lenta_DSM11767.CDS.2753 | -
4-hydroxy-5-phenyltetrahydro-1,3-oxazin-2-one:NAD+ oxidoreductase | 4-Hydroxy-5-phenyltetrahydro-1,3-oxazin-2-one + NAD+ ⇌ 5-Phenyl-1,3-oxazinane-2,4-dione + H+ + NADH | cytosol | - | Eggerthella_lenta_DSM11767.CDS.694_CDS or Eggerthella_lenta_DSM11767.CDS.694 | -
3-Methylsalicylaldehyde: NAD+ Oxidoreductase | H2O + 2-Hydroxy-3-methylbenzaldehyde + NAD+ ⇌ 3-Methylsalicylate + 2 H+ + NADH | cytosol | - | Eggerthella_lenta_DSM11767.CDS.2753_CDS or Eggerthella_lenta_DSM11767.CDS.2753 | -
1-Naphthaldehyde: NAD+ Oxidoreductase | 1-Naphthaldehyde + H2O + NAD+ ⇌ alpha-Naphthoic acid + 2 H+ + NADH | cytosol | - | Eggerthella_lenta_DSM11767.CDS.2753_CDS or Eggerthella_lenta_DSM11767.CDS.2753 | -
2-Naphthaldehyde: NAD+ Oxidoreductase | 2-Naphthaldehyde + H2O + NAD+ ⇌ beta-Naphthoic acid + 2 H+ + NADH | cytosol | - | Eggerthella_lenta_DSM11767.CDS.2753 or Eggerthella_lenta_DSM11767.CDS.2753_CDS | -
Paraoxon Hydrolase | H2O + Paraoxon ⇌ 4-nitrophenolate + Diethylphosphoric acid + H+ | cytosol | - | Eggerthella_lenta_DSM11767.CDS.872_CDS or Eggerthella_lenta_DSM11767.CDS.872 | -
Parathion Hydrolase | H2O + Parathion ⇌ 4-nitrophenolate + Diethylthiophosphoric acid + H+ | cytosol | - | Eggerthella_lenta_DSM11767.CDS.872_CDS or Eggerthella_lenta_DSM11767.CDS.872 | -
2-phenyl-1,3-propanediol monocarbamate:NAD+ oxidoreductase | 2-Phenyl-1,3-propanediol monocarbamate + NAD+ ⇌ 3-Carbamoyl-2-phenylpropionaldehyde + H+ + NADH | cytosol | - | Eggerthella_lenta_DSM11767.CDS.694_CDS or Eggerthella_lenta_DSM11767.CDS.694 | -
trans-3-Chloro-2-propene-1-ol:NAD+ oxidoreductase | NAD+ + trans-3-Chloro-2-propene-1-ol ⇌ H+ + NADH + trans-3-Chloroallyl aldehyde | cytosol | - | Eggerthella_lenta_DSM11767.CDS.694 or Eggerthella_lenta_DSM11767.CDS.694_CDS | -
ATP:viomycin O-phosphotransferase | ATP + Viomycin ⇌ ADP + H+ + O-Phosphoviomycin | cytosol | - | Eggerthella_lenta_DSM11767.CDS.2138 or Eggerthella_lenta_DSM11767.CDS.2138_CDS | -

Genes: Eggerthella_lenta_DSM11767.CDS.694_CDS, Eggerthella_lenta_DSM11767.CDS.694, Eggerthella_lenta_DSM11767.CDS.2753_CDS, Eggerthella_lenta_DSM11767.CDS.2753, Eggerthella_lenta_DSM11767.CDS.1778_CDS, Eggerthella_lenta_DSM11767.CDS.1778, Eggerthella_lenta_DSM11767.CDS.493, Eggerthella_lenta_DSM11767.CDS.493_CDS, Eggerthella_lenta_DSM11767.CDS.2575_CDS, Eggerthella_lenta_DSM11767.CDS.2575, Eggerthella_lenta_DSM11767.CDS.2580, Eggerthella_lenta_DSM11767.CDS.2580_CDS, Eggerthella_lenta_DSM11767.CDS.872_CDS, Eggerthella_lenta_DSM11767.CDS.872, Eggerthella_lenta_DSM11767.CDS.2138, Eggerthella_lenta_DSM11767.CDS.2138_CDS

Subsystem: Xenobiotics metabolism